Pathway: Tryptophan metabolism - Biomaibacter acetigenes
KEGG pathway bacg00380
Organism: Biomaibacter acetigenes (Prokaryotes > Bacteria > Clostridia > Biomaibacter)
Derived from the reference map by orthology, which does not show that the pathway is active here.
Only part of this genome's gene assignments is listed here.
Class: Metabolism > Amino acid metabolism

Reactions:
  L-Tryptophan => Indole. L-Tryptophan + H2O <=> Indole + Pyruvate + Ammonia (R00673, EC 4.1.99.1). Catalysed by tryptophanase: D2962_03650.
  2-Oxoadipate => Glutaryl-CoA. 2-Oxoadipate + CoA + NAD+ <=> Glutaryl-CoA + CO2 + NADH + H+ (R01933, EC 1.2.1.-). Catalysed by dihydrolipoyl dehydrogenase: lpdA (D2962_10020), lpdA (D2962_11090), lpdA (D2962_11245), lpdA (D2962_12380).
  Acetoacetyl-CoA => Acetyl-CoA. 2 Acetyl-CoA <=> CoA + Acetoacetyl-CoA (R00238, EC 2.3.1.9). Catalysed by acetyl-CoA C-acetyltransferase: D2962_01180, D2962_02270.
